Protoporphyrin-IX biosynthesis in Haloflavibacter putidus

Class: Porphyrin-containing compound metabolism. Proteins placed by automatic annotation (unreviewed entries).

Sub-pathway: 5-aminolevulinate from L-glutamyl-tRNA(Glu)
Step 1 of 2: glutamyl-tRNA reductase (EC 1.2.1.70). Genes: hemA (FKR84_01165, A0A507ZUJ1)
  (S)-4-amino-5-oxopentanoate + tRNA(Glu) + NADP(+) = L-glutamyl-tRNA(Glu) + NADPH + H(+) [RHEA:12344]
Step 2 of 2: glutamate-1-semialdehyde 2,1-aminomutase (EC 5.4.3.8). Genes: hemL (FKR84_04560, A0A507ZQC1)
  (S)-4-amino-5-oxopentanoate = 5-aminolevulinate [RHEA:14265]

Sub-pathway: coproporphyrinogen-III from 5-aminolevulinate
Step 1 of 4: porphobilinogen synthase (EC 4.2.1.24). Genes: hemB (FKR84_01195, A0A507ZVX2)
  2 5-aminolevulinate = porphobilinogen + 2 H2O + H(+) [RHEA:24064]
Step 4 of 4: uroporphyrinogen decarboxylase (EC 4.1.1.37). Genes: hemE (FKR84_01180, A0A507ZSK8)
  uroporphyrinogen III + 4 H(+) = coproporphyrinogen III + 4 CO2 [RHEA:19865]

Sub-pathway: protoporphyrinogen-IX from coproporphyrinogen-III (AdoMet route)
Step 1 of 1: coproporphyrinogen dehydrogenase (EC 1.3.98.3). Genes: hemN (FKR84_08600, A0A507ZNY2)
  coproporphyrinogen III + 2 S-adenosyl-L-methionine = protoporphyrinogen IX + 2 5'-deoxyadenosine + 2 L-methionine + 2 CO2 [RHEA:15425]

Sub-pathway: protoporphyrin-IX from protoporphyrinogen-IX
Step 1 of 1. Genes: FKR84_01035 (A0A507ZVE6)
  protoporphyrinogen IX + 3 A = protoporphyrin IX + 3 AH2 [RHEA:62000]
